Spermidine biosynthesis in Marinobacter antarcticus

Class: Amine and polyamine biosynthesis. Proteins placed by automatic annotation (unreviewed entries).

Sub-pathway: spermidine from putrescine
Step 1 of 1: spermidine synthase (EC 2.5.1.16). Genes: speE (SAMN05216369_0087, A0A1M6P5B9)
  S-adenosyl 3-(methylsulfanyl)propylamine + putrescine = S-methyl-5'-thioadenosine + spermidine + H(+) [RHEA:12721]
